A KEGG organism pathway
Organism: Aerococcus sanguinicola (Prokaryotes > Bacteria > Bacilli > Aerococcus)
Derived from the reference map by orthology, which does not show that the pathway is active here.

## Reactions
- Acetoacetyl-CoA + Acetyl-CoA => (S)-3-Hydroxy-3-methylglutaryl-CoA. (S)-3-Hydroxy-3-methylglutaryl-CoA + CoA <=> Acetyl-CoA + H2O + Acetoacetyl-CoA (R01978, EC 2.3.3.10). Catalysed by hydroxymethylglutaryl-CoA synthase: AWM72_02195.
- Acetoacetate <=> (R)-3-Hydroxybutanoate. (R)-3-Hydroxybutanoate + NAD+ <=> Acetoacetate + NADH + H+ (R01361, EC 1.1.1.30). Catalysed by 3-hydroxybutyrate dehydrogenase: AWM72_07180.
- Pyruvate => Acetyl-CoA. Acetyl-CoA + Formate <=> CoA + Pyruvate (R00212, EC 2.3.1.54). Catalysed by formate C-acetyltransferase: AWM72_07825.
- Pyruvate => (S)-2-Acetolactate. (S)-2-Acetolactate + CO2 <=> 2 Pyruvate (R00226, EC 2.2.1.6). Catalysed by acetolactate synthase I/II/III large subunit: AWM72_02165; acetolactate synthase I/III small subunit: AWM72_02160.
- (S)-2-Acetolactate => (R)-Acetoin. (S)-2-Acetolactate <=> (R)-Acetoin + CO2 (R02948, EC 4.1.1.5). Catalysed by acetolactate decarboxylase: AWM72_01295.
- (R)-Acetoin <=> (R,R)-Butane-2,3-diol. (R,R)-Butane-2,3-diol + NAD+ <=> (R)-Acetoin + NADH + H+ (R02946, EC 1.1.1.4). Catalysed by meso-butanediol dehydrogenase / (S,S)-butanediol dehydrogenase / diacetyl reductase: AWM72_02285.
- Diacetyl => (R)-Acetoin. (R)-Acetoin + NAD+ <=> Diacetyl + NADH + H+ (R02855, EC 1.1.1.303). Catalysed by meso-butanediol dehydrogenase / (S,S)-butanediol dehydrogenase / diacetyl reductase: AWM72_02285.
- Diacetyl => (S)-Acetoin. Diacetyl + NADH + H+ <=> (S)-Acetoin + NAD+ (R09078, EC 1.1.1.304). Catalysed by meso-butanediol dehydrogenase / (S,S)-butanediol dehydrogenase / diacetyl reductase: AWM72_02285; meso-butanediol dehydrogenase / (S,S)-butanediol dehydrogenase / diacetyl reductase: AWM72_07210.
- (S)-Acetoin <=> (S,S)-Butane-2,3-diol. (S,S)-Butane-2,3-diol + NAD+ <=> (S)-Acetoin + NADH + H+ (R03707, EC 1.1.1.76). Catalysed by meso-butanediol dehydrogenase / (S,S)-butanediol dehydrogenase / diacetyl reductase: AWM72_02285; meso-butanediol dehydrogenase / (S,S)-butanediol dehydrogenase / diacetyl reductase: AWM72_07210.
- Crotonoyl-CoA => Butanoyl-CoA. Butanoyl-CoA + NAD+ <=> Crotonoyl-CoA + NADH + H+ (R01171, EC 1.3.1.44). Catalysed by enoyl-[acyl-carrier protein] reductase / trans-2-enoyl-CoA reductase (NAD+): AWM72_06435.
- (S)-3-Hydroxybutanoyl-CoA <=> Acetoacetyl-CoA. (S)-3-Hydroxybutanoyl-CoA + NAD+ <=> Acetoacetyl-CoA + NADH + H+ (R01975, EC 1.1.1.35). Catalysed by 3-hydroxyacyl-CoA dehydrogenase: AWM72_00500.
- (R)-3-Hydroxybutanoyl-CoA <=> Crotonoyl-CoA. (R)-3-Hydroxybutanoyl-CoA <=> Crotonoyl-CoA + H2O (R03027, EC 4.2.1.55). Catalysed by 3-hydroxybutyryl-CoA dehydratase: AWM72_06865.
- Glutaconyl-1-CoA => Crotonoyl-CoA. Glutaconyl-1-CoA <=> Crotonoyl-CoA + CO2 (R03028, EC 1.3.8.6, 7.2.4.5). Catalysed by carboxybiotin decarboxylase: AWM72_00870; glutaconyl-CoA/methylmalonyl-CoA decarboxylase subunit gamma: AWM72_00875.
- meso-2,3-Butanediol <=> (R)-Acetoin. meso-2,3-Butanediol + NAD+ <=> (R)-Acetoin + NADH + H+ (R10505, EC 1.1.1.-). Catalysed by meso-butanediol dehydrogenase / (S,S)-butanediol dehydrogenase / diacetyl reductase: AWM72_02285; meso-butanediol dehydrogenase / (S,S)-butanediol dehydrogenase / diacetyl reductase: AWM72_07210.

Name of this pathway: Butanoate metabolism - Aerococcus sanguinicola
KEGG pathway asan00650
Class: Metabolism > Carbohydrate metabolism
